tyrosine degradation I

Organism: Oryza punctata
Source: Plant Reactome R-OPU-1119506

Inferred computationally, by protein orthology, from the curated rice pathway; names of forms and residue numbers follow that pathway's proteins.

Part of: Amino acid catabolism

Steps, following the curated links (steps without a link are placed after those that make their inputs):

Step 1: Tyrosine aminotransferase
Inputs: L-Tyr + 2OG
Outputs: L-Glu + HPP
Compartment: cytosol
Catalyst: aminotransferase / tyrosine aminotransferase, L-tyrosine:2-oxoglutarate transaminase activity (EC 2.6.1.5)
Where:
  L-Tyr = L-tyrosine zwitterion
  2OG = 2-oxoglutarate(2-)
  L-Glu = L-glutamate(1-)
  HPP = 3-(4-hydroxyphenyl)pyruvate
  aminotransferase / tyrosine aminotransferase = any of OPUNC02G11930, OPUNC06G13160, OPUNC11G17690
Next: step 2

Step 2: Conversion of HPP to HGTA
Inputs: HPP + O2
Outputs: CO2 + HGTA
Compartment: cytosol
Catalyst: OPUNC02G04360, 4-hydroxyphenylpyruvate dioxygenase activity (EC 1.13.11.27)
Where:
  HGTA = homogentisate
Next: step 3
Leads on, in another pathway, to: Conversion of HGTA to MPBQ (in Vitamin E biosynthesis)

Step 3: Homogentisate 1,2-dioxygenase
Inputs: O2 + HGTA
Outputs: 4MAA
Compartment: cytosol
Catalyst: OPUNC06G00120, homogentisate 1,2-dioxygenase activity (EC 1.13.11.5)
Where:
  4MAA = 4-maleylacetoacetate
Next: step 4

Step 4: Maleylacetoacetate isomerase
Inputs: 4MAA
Outputs: 4FAA
Compartment: cytosol
Catalyst: maleylacetoacetate isomerase, maleylacetoacetate isomerase activity (EC 5.2.1.2)
Where:
  4FAA = 4-fumarylacetoacetate(2-)
  maleylacetoacetate isomerase = any of OPUNC12G05770, OPUNC12G05780, OPUNC02G18850
Next: step 5

Step 5: Fumarylacetoacetase
Inputs: H2O + 4FAA
Outputs: fumarate + ACA
Compartment: mitochondrion
Catalyst: fumarylacetoacetase, fumarylacetoacetase activity (EC 3.7.1.2)
Where:
  fumarate = fumaric acid
  ACA = acetoacetic acid
  fumarylacetoacetase = any of OPUNC03G36770, OPUNC03G20520, OPUNC02G06530

Step 6: Tyrosine aminotransferase
Inputs: L-Tyr [plastid] + 2OG [plastid stroma]
Outputs: L-Glu [plastid stroma] + p-hydroxyphenylpyruvate [plastid]
Catalyst: OPUNC01G37540 [plastid], L-tyrosine:2-oxoglutarate transaminase activity (EC 2.6.1.5)
Where:
  p-hydroxyphenylpyruvate = 4-hydroxyphenylpyruvic acid

Genes (12): OPUNC01G37540, OPUNC02G04360, OPUNC02G06530, OPUNC02G11930, OPUNC02G18850, OPUNC03G20520, OPUNC03G36770, OPUNC06G00120, OPUNC06G13160, OPUNC11G17690, OPUNC12G05770, OPUNC12G05780